EMBL GEMs Virgibacillus halodenitrificans PDB F2, a genome-scale metabolic model of Virgibacillus halodenitrificans PDB F2: subsystems with one or two reactions
The model file names no subsystems; reactions are grouped by the subsystem or pathway that their identifiers have in BiGG, VMH, KEGG or MetaCyc, so a group may be only a fragment of its pathway.

- 2-Oxoglutarate + H+ + Isochorismate -> 2-Succinyl-6-hydroxy-2,4-cyclohexadiene-1-carboxylate + CO2 + Pyruvate in the cytosol. 2 succinyl 6 hydroxy 2 4 cyclohexadiene 1 carboxylate synthase (EC 2.2.1.9, 2.5.1.64, 4.1.1.71), encoded by menD.
Subsystem: Ubiquinone and other terpenoid-quinone biosynthesis

- (R)-3-Hydroxydodecanoyl-[acyl-carrier protein] + CoA <-> Acyl carrier protein + (R)-3-Hydroxydodecanoyl-CoA in the cytosol. 3 Hydroxyacyl ACPCoA Transacylase, no gene assigned.
- 3-Oxododecanoyl-CoA + H+ + NADPH <-> NADP+ + (R)-3-Hydroxydodecanoyl-CoA in the cytosol. R  Hydroxyacyl CoANADP oxidoreductase, encoded by BME96_RS15440.
Subsystem: PHAs Metabolism

- H+ [periplasm] + 3 Hydroxyphenylacetic acid [periplasm] -> H+ [cytosol] + 3 Hydroxyphenylacetic acid [cytosol]. HPA permease, encoded by WP_051002300.1.
- H+ + NADH + O2 + 3 Hydroxyphenylacetic acid -> H2O + NAD+ + 3-4-Dihydroxyphenylacetate in the cytosol. HPA monooxygenase (EC 1.14.14.9), encoded by WP_019378457.1 and hpaB.
Subsystem: Aromatic Acid Breakdown

- Succinyl-CoA + 3-Oxoadipate -> 3-Oxoadipyl-CoA + Succinate in the cytosol. 3-oxoadipate CoA-transferase (EC 2.8.3.6), no gene assigned.
Subsystem: Aromatic Compounds Degradation, B Ketoadipate pathway

- CoA + 3-Oxoadipyl-CoA -> Acetyl-CoA + Succinyl-CoA in the cytosol. 3-oxoadipyl-CoA thiolase (EC 2.3.1.174), encoded by BME96_RS02250.
Subsystem: Benzoate degradation

- 4-Aminobutanal + H2O + NADP+ -> 4-Aminobutanoate + 2 H+ + NADPH in the cytosol. 4-Aminobutyraldehyde:NAD+ oxidoreductase (EC 1.2.1.3), encoded by adh.
Subsystem: Urea cycle and metabolism of amino groups

- 5-Carboxymethyl-2-hydroxymuconate -> 5-Carboxy-2-oxohept-3-enedioate in the cytosol. 5 carboxymethyl 2 hydroxymuconate delta isomerase (EC 5.3.3.10), no gene assigned.
- 2-Hydroxyhepta-2-4-dienedioate <-> 2-Oxohept-3-ene-1,7-dioate in the cytosol. 2-hydroxyhepta-2,4-diene-1,7-dioate isomerase, encoded by BME96_RS06515.
Subsystem: Tyrosine metabolism

- ATP + CoA + Propionate (n-C3:0) -> AMP + Propanoyl-CoA + Diphosphate in the cytosol. Acetyl-CoA synthase (propionate) (EC 6.2.1.17), encoded by acsA or BME96_RS01650.
- ATP + Bicarbonate + Propanoyl-CoA -> ADP + H+ + (S)-Methylmalonyl-CoA + Phosphate in the cytosol. Propionyl-CoA carboxylase (EC 6.4.1.3), encoded by BME96_RS09445 or BME96_RS10245.
Subsystem: Propanoate metabolism

- CoA + NAD+ + R Acetoin -> Acetaldehyde + Acetyl-CoA + H+ + NADH in the cytosol. Acetoin dehydrogenase, encoded by BME96_RS07440 and BME96_RS07435 and BME96_RS07430.
Subsystem: Alternate Carbon, Butanediol Metabolism

- Acetyl phosphate + H2O -> Acetate + H+ + Phosphate in the cytosol. Acylphosphatase (2) (EC 3.6.1.7), encoded by BME96_RS10170.
Subsystem: Pyruvate Met

- DAMP + DATP <-> 2 DADP in the cytosol. Adenylate kinase (d form), encoded by BME96_RS00835.
Subsystem: Nucleotides

- 5-amino-1-(5-phospho-D-ribosyl)imidazole + ATP + CO2 + H2O -> 5-amino-1-(5-phospho-D-ribosyl)imidazole-4-carboxylate + ADP + 2 H+ + Phosphate in the cytosol. Phosphoribosylaminoimidazole carboxylase  ATP dependent, encoded by purE and WP_071648214.1.
Subsystem: Purine metabolism (De novo)

- 2-Oxoglutarate + D-Alanine <-> D-Glutamate + Pyruvate in the cytosol. D-alanine transaminase (EC 2.6.1.21), encoded by dat.
Subsystem: Stickland Reaction

- Formaldehyde + H2O + NAD+ -> Formate + 2 H+ + NADH in the cytosol. Aldehyde dehydrogenase  formaldehyde  NAD (EC 1.2.1.46), encoded by BME96_RS15805 or BME96_RS06280.
Subsystem: Redox Metabolism

- 199 H2O + Amylose (n=300 repeat units, alpha-1,4-glc) -> 100 D-Glucose + 100 Maltose in the extracellular space. Amylose hydrolysis by alpha-1,4-amylase, encoded by BME96_RS04590.
Subsystem: Starch metabolism

- Chorismate + Ammonium -> Anthranilate + H+ + H2O + Pyruvate in the cytosol. Anthranilate synthase 2 (EC 4.1.3.27), encoded by BME96_RS01780 and trpE.
Subsystem: Phenylalanine, tyrosine and tryptophan biosynthesis

- ATP [cytosol] + H2O [cytosol] + L-Arginine [extracellular space] -> ADP [cytosol] + L-Arginine [cytosol] + H+ [cytosol] + Phosphate [cytosol]. L-arginine transport via ABC system (EC 3.6.3.21), encoded by BME96_RS02090 and BME96_RS02095 and BME96_RS02100.
Subsystem: ATP-driven transport

- Betaine aldehyde + H2O + NAD+ -> Glycine betaine + 2 H+ + NADH in the cytosol. Betaine-aldehyde dehydrogenase (EC 1.2.1.8), encoded by BME96_RS12125 or betB.
- Glycine + H+ + Lipoylprotein -> CO2 + S Aminomethyldihydrolipoylprotein in the cytosol. Glycine-cleavage complex (EC 1.4.4.2), encoded by gcvPB and gcvPA.
Subsystem: Glycine, serine and threonine metabolism

- Betaine aldehyde + H2O + NADP+ -> Glycine betaine + 2 H+ + NADPH in the cytosol. Betaine-aldehyde dehydrogenase (EC 1.2.1.8), encoded by BME96_RS12125.
- H2O + Choline sulfate -> Choline + H+ + Sulfate in the cytosol. CHOLINE-SULFATASE-RXN (EC 3.1.6.6), encoded by BME96_RS15540.
Subsystem: Alternate Carbon and Nitrogen source, Amines and Polyamines Metabolism

- Dethiobiotin + 2 Sulfur -> Biotin + H+ + Hydrogen sulfide in the cytosol. Biotin synthase (EC 2.8.1.6), encoded by bioB.
Subsystem: Coenzymes and prosthetic groups

- H2O + NAD+ + Benzaldehyde -> 2 H+ + NADH + Benzoate in the cytosol. Benzaldehyde dehydrogenase (EC 1.2.1.29), encoded by BME96_RS04070.
- H2O + NAD+ + 4-Hydroxybenzaldehyde -> 4-Hydroxybenzoate + 2 H+ + NADH in the cytosol. VNDH 2 (EC 1.2.1.64), encoded by BME96_RS04070.
Subsystem: Aromatic Compound degradation

- Choline + NAD+ -> Betaine aldehyde + H+ + NADH in the cytosol. Choline dehydrogenase (EC 1.1.1.1), encoded by BME96_RS15490 or betA.
- D-Alanine + H2O + O2 -> Hydrogen peroxide + Ammonium + Pyruvate in the cytosol. D amino acid oxidase (EC 1.4.3.3), encoded by thiO.
Subsystem: Other Amino Acid Metabolism

- Dihydroneopterin -> Glycolaldehyde + 2 Amino 4 hydroxy 6 hydroxymethyl 7 8 dihydropteridine in the cytosol. Dihydroneopterin aldolase, encoded by folB.
- 4-Aminobenzoate + 2 Amino 4 hydroxy 6 hydroxymethyl 7 8 dihydropteridine -> Dihydropteroate + H2O in the cytosol. Dihydropteroate synthase, encoded by folP.
Subsystem: Folate biosynthesis

- 5,6-dihydrouracil + H2O -> H+ + N-Carbamoyl-beta-alanine in the cytosol. Dihydropyrimidinase (5,6-dihydrouracil) (EC 3.5.2.2), encoded by BME96_RS06165.
- 2 H+ + H2O + N-Carbamoyl-beta-alanine -> Beta-Alanine + CO2 + Ammonium in the cytosol. B-ureidopropionase (EC 3.5.1.6), encoded by BME96_RS18590.
Subsystem: Pyrimidine catabolism

- GTP + 3 H2O -> Formate + 2 H+ + Diphosphate + 2 5 Diamino 6 hydroxy 4 5 phosphoribosylamino pyrimidine in the cytosol. GTP cyclohydrolase II, encoded by BME96_RS06930.
- H+ + H2O + 2 5 Diamino 6 hydroxy 4 5 phosphoribosylamino pyrimidine -> 5-Amino-6-(5'-phosphoribosylamino)uracil + Ammonium in the cytosol. Diaminohydroxyphosphoribosylaminopyrimidine deaminase, encoded by WP_083547545.1.
Subsystem: Riboflavin metabolism

- Farnesyl diphosphate + 7 Isopentenyl diphosphate -> 7 Diphosphate + All trans Decaprenyl diphosphate in the cytosol. Decaprenyl synthase (EC 2.5.1.91), no gene assigned.
- Isopentenyl diphosphate + All trans Decaprenyl diphosphate -> Diphosphate + Undecaprenyl diphosphate in the cytosol. Undecaprenyl-diphosphate synthase, encoded by BME96_RS10700.
Subsystem: Polyprenyl Metabolism

- ATP + 8 CoA + 7 FAD + 7 H2O + Hexadecanoate (n-C16:0) + 7 NAD+ -> 8 Acetyl-CoA + AMP + 7 FADH2 + 7 H+ + 7 NADH + Diphosphate in the cytosol. Fatty acid oxidation (n-C16:0), no gene assigned.
- 3 H+ + Malonyl-CoA + 2 NADPH + Octadecanoate (n-C18:0) -> CO2 + CoA + H2O + 2 NADP+ + Arachidic acid in the cytosol. FAS200, no gene assigned.
Subsystem: Fatty Acid Metabolism

- 3 H+ + Malonyl-[acyl-carrier protein] + 2 NADPH + Octadecanoyl-ACP (n-C18:0ACP) -> Acyl carrier protein + CO2 + H2O + 2 NADP+ + Eicosanoyl-ACP (n-C20:0) in the cytosol. Fatty acid biosynthesis (n-C20:0), no gene assigned.
Subsystem: Fatty acid synthesis

- D-Fructose 1-phosphate <-> Dihydroxyacetone phosphate + D-Glyceraldehyde in the cytosol. D Fructose 1 phosphate D glyceraldehyde 3 phosphate lyase (EC 4.1.2.13), encoded by BME96_RS17085.
- NAD+ + D-Sorbitol -> D-Fructose + H+ + NADH in the cytosol. D sorbitol dehydrogenase  D fructose producing (EC 1.1.1.15), encoded by BME96_RS11835.
Subsystem: Fructose and mannose metabolism

- Formate + NAD+ -> CO2 + NADH in the cytosol. Formate dehydrogenase (EC 1.2.1.2), encoded by fdhF and fdhD.
Subsystem: Methane metabolism

- 2 Fe3+ [extracellular space] + Ubiquinol [cytosol] -> 2 Fe2+ [extracellular space] + 2 H+ [extracellular space] + Ubiquinone [cytosol]. Quinon:iron(III) oxidoreductase, no gene assigned.
- FADH2 + 2 NAD+ + Ferredoxin (reduced form 4:2) <-> FAD + 2 NADH + Ferredoxin (oxidized form 4:2) in the cytosol. NAD:FAD oxidoreductase, no gene assigned.
Subsystem: Energy Metabolism

- 5,6,7,8-Tetrahydrofolate + S Aminomethyldihydrolipoylprotein -> 5,10-Methylenetetrahydrofolate + Ammonium + Dihydrolipolprotein in the cytosol. Glycine cleavage complex (EC 2.1.2.10), encoded by gcvT or (gcvH and gcvT).
Subsystem: One carbon pool by folate

- 1124 H2O + Glycogen (n=1500 repeat units) (glc alpha 1,4/6 glc) -> 750 D-Glucose + 375 Maltose in the extracellular space. Glycogen hydrolysis by samylases, encoded by BME96_RS04590.
Subsystem: Glycogen Metabolism

- (R)-S-Lactoylglutathione <-> Reduced glutathione + Methylglyoxal in the cytosol. Glyoxalase I; Ni-dependent (EC 4.4.1.5), no gene assigned.
Subsystem: Calvin cycle/Pentose phosphate pathway

- 2 Reduced glutathione + Hydrogen peroxide -> Oxidized glutathione + 2 H2O in the cytosol. Glutathione peridoxase (EC 1.11.1.9), encoded by BME96_RS02110.
Subsystem: Glutathione metabolism

- Hydroxymethylglutaryl CoA -> Acetoacetate + Acetyl-CoA in the cytosol. Hydroxymethylglutaryl-CoA lyase (EC 4.1.3.4), encoded by BME96_RS18120.
Subsystem: Terpenoid backbone biosynthesis

- Potassium [cytosol] + H+ [extracellular space] -> H+ [cytosol] + Potassium [extracellular space]. Potassium transport out via proton antiport, encoded by mnhG or BME96_RS08465 or BME96_RS08480 or BME96_RS08475 or BME96_RS10370 or BME96_RS08485.
Subsystem: Channel-type facilitator

- H2O + Maltose -> 2 D-Glucose in the cytosol. Alpha glucosidase (EC 3.2.1.20), encoded by BME96_RS15865.
Subsystem: Starch and sucrose metabolism

- H+ + NADPH + 0.5 O2 -> H2O + NADP+ in the cytosol. Mehler reaction (EC 1.6.3.2), encoded by BME96_RS09490.
Subsystem: Photosynthesis

- D-Glucose 6-phosphate -> 1D-myo-Inositol 1-phosphate in the cytosol. Myo Inositol 1 phosphate synthase (EC 5.5.1.4), no gene assigned.
Subsystem: Inositol phosphate metabolism

- CoA + NAD+ + Propanal <-> H+ + NADH + Propanoyl-CoA in the cytosol. Methylmalonate-semialdehyde dehydrogenase (propanol) (EC 1.2.1.87), encoded by BME96_RS14855.
Subsystem: 1 2 Propanediol Catabolism

- CoA + Malonate semialdehyde + NAD+ -> Acetyl-CoA + CO2 + NADH in the cytosol. Methylmalonate-semialdehyde dehydrogenase (malonic semialdehyde) (EC 1.2.1.27), encoded by BME96_RS14855.
Subsystem: Inositol Metabolism

- H+ + 5,10-Methylenetetrahydrofolate + 2 NADH + Ferredoxin (oxidized form 4:2) <-> 5-Methyltetrahydrofolate + 2 NAD+ + Ferredoxin (reduced form 4:2) in the cytosol. 5,10-methylenetetrahydrofolate reductase (Ferredoxin) Electron bifurcating, no gene assigned.
Subsystem: Wood Ljungadhl Pathway

- ATP + H2O -> ADP + H+ + Phosphate in the cytosol. Nucleoside-triphosphatase (ATP) (EC 3.6.4.9), encoded by ftsH or rsgA or dnaK.
- ATP + H2O -> ADP + H+ + Phosphate in the cytosol. ATP maintenance requirement (EC 3.6.1.15, 3.6.1.3, 3.6.1.5), spontaneous (no gene).
Subsystem: Biomass and maintenance functions

- ATP + Bicarbonate + Pyruvate -> ADP + H+ + Oxaloacetate + Phosphate in the cytosol. Pyruvate carboxylase (EC 6.4.1.1), encoded by pyc or WP_026041471.1.
- NAD+ + Dihydrolipoamide -> H+ + NADH + Lipoamide in the cytosol. Pyruvate dehydrogenase (dihydrolipoamide dehydrogenase) reversible (EC 1.8.1.4), encoded by BME96_RS07305 or lpdA.
Subsystem: TCA cycle

- H+ + Pyruvate + Lipoamide -> CO2 + S-Acetyldihydrolipoamide in the cytosol. Pyruvate dehydrogenase (lipoamide) (EC 1.2.4.1), no gene assigned.
- CoA + S-Acetyldihydrolipoamide <-> Acetyl-CoA + Dihydrolipoamide in the cytosol. Pyruvate dehydrogenase (dihydrolipoamide) reversible (EC 2.3.1.12), no gene assigned.
Subsystem: Gluconeogenesis

- H2O + Raffinose -> D-Fructose + Melibiose in the cytosol. Raffinose hydrolyzing enzyme (EC 3.2.1.26), encoded by BME96_RS17995.
Subsystem: Raffinose Metabolism

- H+ [extracellular space] + Ribitol [extracellular space] -> H+ [cytosol] + Ribitol [cytosol]. Ribitol transport in via proton symporter, no gene assigned.
- NAD+ + Ribitol <-> H+ + NADH + D-Ribulose in the cytosol. Ribitol dehydrogenase (EC 1.1.1.56), encoded by BME96_RS11920.
Subsystem: Pentose and glucuronate interconversions

- H+ [extracellular space] + D-Sorbitol [extracellular space] -> H+ [cytosol] + D-Sorbitol [cytosol]. D sorbitol transport in via proton symport, no gene assigned.
Subsystem: Secondary transporters

- Pyruvate + L-Serine <-> L-Alanine + Hydroxypyruvate in the cytosol. Serine-pyruvate aminotransferase (EC 2.6.1.51), encoded by BME96_RS03830.
Subsystem: Alanine, aspartate and glutamate metabolism

- H+ + NADPH + Succinyl-CoA <-> CoA + NADP+ + Succinic semialdehyde in the cytosol. Succinyl-coA reductase (NADPH) (EC 1.2.1.76), encoded by BME96_RS14260.
Subsystem: Oxidoreduction of electron transfer metabolites

- ATP [cytosol] + H2O [cytosol] + Succinate [extracellular space] -> ADP [cytosol] + H+ [cytosol] + Phosphate [cytosol] + Succinate [cytosol]. Succinate transport via ABC system, encoded by WP_071649515.1.
Subsystem: SUCC transport

- Succinate [cytosol] + Fumarate [extracellular space] <-> Fumarate [cytosol] + Succinate [extracellular space]. Succinate:fumarate antiporter, encoded by dcuC.
Subsystem: FUM transport

- Hydrogen peroxide + Reduced thioredoxin -> 2 H2O + Oxidized thioredoxin in the cytosol. Hydrogen peroxide reductase (thioredoxin) (EC 1.11.1.16), encoded by (BME96_RS11645 and BME96_RS02270) or (BME96_RS11645 and BME96_RS07370) or (trxA and bcp) or (BME96_RS02270 and bcp).
Subsystem: Cofactor and Prosthetic Group Metabolism

- H2O + Thiamin -> 4-Amino-5-hydroxymethyl-2-methylpyrimidine + 4-Methyl-5-(2-hydroxyethyl)-thiazole + H+ in the cytosol. Thiaminase (EC 3.5.99.2), encoded by tenA.
Subsystem: Thiamine metabolism

- 2-Oxoglutarate + L-Tryptophan <-> L-Glutamate + Indolepyruvate in the cytosol. Tryptophan transaminase (EC 2.6.1.27), encoded by opp4B or pdxR.
Subsystem: Tryptophan metabolism

- H2O + UDP-N-acetyl-D-glucosamine -> N-Acetyl-D-mannosamine + H+ + UDP in the cytosol. UDP-N-acetyl-D-glucosamine 2-epimerase (Hydrolysis) (EC 5.1.3.7), encoded by wecB.
Subsystem: Aminosugar metabolism